A KEGG organism pathway
Organism: Opisthorchis viverrini (Southeast Asian liver fluke) (Eukaryotes > Animals > other Protostomes > Flatworms)
The steps and any description are KEGG's general ones. This genome's genes are matched to them by orthology.
Only part of this genome's gene assignments is listed here.

Reaction sequence 1:
(1) 1-Phosphatidyl-D-myo-inositol => 1-Phosphatidyl-1D-myo-inositol 4-phosphate. ATP + 1-Phosphatidyl-D-myo-inositol <=> ADP + 1-Phosphatidyl-1D-myo-inositol 4-phosphate (R03361, EC 2.7.1.67). Catalysed by phosphatidylinositol 4-kinase A: T265_00423; phosphatidylinositol 4-kinase type 2: T265_02014; phosphatidylinositol 4-kinase B: T265_02744.
(2) 1-Phosphatidyl-1D-myo-inositol 4-phosphate => 1-Phosphatidyl-D-myo-inositol 4,5-bisphosphate. ATP + 1-Phosphatidyl-1D-myo-inositol 4-phosphate <=> ADP + 1-Phosphatidyl-D-myo-inositol 4,5-bisphosphate (R03469, EC 2.7.1.68). Catalysed by 1-phosphatidylinositol-4-phosphate 5-kinase: T265_10197.
(3) 1-Phosphatidyl-D-myo-inositol 4,5-bisphosphate => D-myo-Inositol 1,4,5-trisphosphate. 1-Phosphatidyl-D-myo-inositol 4,5-bisphosphate + H2O <=> D-myo-Inositol 1,4,5-trisphosphate + 1,2-Diacyl-sn-glycerol (R03435, EC 3.1.4.11). Catalysed by phosphatidylinositol phospholipase C, beta: T265_05106.
(4) D-myo-Inositol 1,4,5-trisphosphate => 1D-myo-Inositol 1,3,4,5-tetrakisphosphate. ATP + D-myo-Inositol 1,4,5-trisphosphate <=> ADP + 1D-myo-Inositol 1,3,4,5-tetrakisphosphate (R03433, EC 2.7.1.127). Catalysed by 1D-myo-inositol-triphosphate 3-kinase: T265_07802.

Reaction sequence 2:
(1) 1D-myo-Inositol 1,3,4-trisphosphate => 1D-myo-Inositol 1,3,4,6-tetrakisphosphate. ATP + 1D-myo-Inositol 1,3,4-trisphosphate <=> ADP + 1D-myo-Inositol 1,3,4,6-tetrakisphosphate (R03429, EC 2.7.1.159). Catalysed by inositol-1,3,4-trisphosphate 5/6-kinase / inositol-tetrakisphosphate 1-kinase: T265_09366, T265_09369.
(2) 1D-myo-Inositol 1,3,4,6-tetrakisphosphate => 1D-myo-Inositol 1,3,4,5,6-pentakisphosphate. ATP + 1D-myo-Inositol 1,3,4,6-tetrakisphosphate <=> ADP + 1D-myo-Inositol 1,3,4,5,6-pentakisphosphate (R03478, EC 2.7.1.140). Catalysed by inositol-polyphosphate multikinase: T265_03185, T265_14432.
(3) 1D-myo-Inositol 1,3,4,5,6-pentakisphosphate => Phytic acid. Phytic acid + ADP <=> 1D-myo-Inositol 1,3,4,5,6-pentakisphosphate + ATP (R05202, EC 2.7.1.158). Catalysed by inositol-pentakisphosphate 2-kinase: T265_05558.

Reaction sequence 3 (genes listed for only part of it):
(1) 1D-myo-Inositol 1,3,4,5-tetrakisphosphate => 1D-myo-Inositol 1,3,4-trisphosphate. 1D-myo-Inositol 1,3,4,5-tetrakisphosphate + H2O <=> 1D-myo-Inositol 1,3,4-trisphosphate + Orthophosphate (R03430, EC 3.1.3.56). Catalysed by inositol polyphosphate 5-phosphatase INPP5A: T265_14953.
(2) 1D-myo-Inositol 1,3,4-trisphosphate => D-myo-Inositol 3,4-bisphosphate. 1D-myo-Inositol 1,3,4-trisphosphate + H2O <=> D-myo-Inositol 3,4-bisphosphate + Orthophosphate (R03427, EC 3.1.3.57). Catalysed by inositol polyphosphate 1-phosphatase: T265_04718.
(3) D-myo-Inositol 3,4-bisphosphate => 1D-myo-Inositol 3-phosphate. Reaction R04372.
(4) 1D-myo-Inositol 3-phosphate => myo-Inositol. 1D-myo-Inositol 3-phosphate + H2O <=> myo-Inositol + Orthophosphate (R01187, EC 3.1.3.25). Catalysed by myo-inositol-1(or 4)-monophosphatase: T265_13808.

Further reactions:
* 1-Phosphatidyl-D-myo-inositol => Inositol 1-phosphate. 1-Phosphatidyl-D-myo-inositol + H2O <=> Inositol 1-phosphate + 1,2-Diacyl-sn-glycerol (R03332, EC 3.1.4.11). Catalysed by phosphatidylinositol phospholipase C, beta: T265_05106.
* Inositol 1-phosphate => myo-Inositol. Inositol 1-phosphate + H2O <=> myo-Inositol + Orthophosphate (R01185, EC 3.1.3.25). Catalysed by myo-inositol-1(or 4)-monophosphatase: T265_13808.
* 3-Oxopropanoate => Acetyl-CoA. 3-Oxopropanoate + CoA + NAD+ <=> Acetyl-CoA + CO2 + NADH + H+ (R00705, EC 1.2.1.18, 1.2.1.27). Catalysed by malonate-semialdehyde dehydrogenase (acetylating) / methylmalonate-semialdehyde dehydrogenase: T265_05499.
* 3-Oxopropanoate => Acetyl-CoA. 3-Oxopropanoate + CoA + NADP+ <=> Acetyl-CoA + CO2 + NADPH + H+ (R00706, EC 1.2.1.18). Catalysed by malonate-semialdehyde dehydrogenase (acetylating) / methylmalonate-semialdehyde dehydrogenase: T265_05499.
* Glycerone phosphate => D-Glyceraldehyde 3-phosphate. D-Glyceraldehyde 3-phosphate <=> Glycerone phosphate (R01015, EC 5.3.1.1). Catalysed by triosephosphate isomerase (TIM): T265_10014, T265_10015, T265_10017.
* myo-Inositol => 1-Phosphatidyl-D-myo-inositol. CDP-diacylglycerol + myo-Inositol <=> CMP + 1-Phosphatidyl-D-myo-inositol (R01802, EC 2.7.8.11). Catalysed by CDP-diacylglycerol--inositol 3-phosphatidyltransferase: T265_11824, T265_12624.
* 1-Phosphatidyl-D-myo-inositol => 1-Phosphatidyl-1D-myo-inositol 3-phosphate. ATP + 1-Phosphatidyl-D-myo-inositol <=> ADP + 1-Phosphatidyl-1D-myo-inositol 3-phosphate (R03362, EC 2.7.1.137, 2.7.1.154). Catalysed by phosphatidylinositol 3-kinase: T265_03302; phosphatidylinositol-4-phosphate 3-kinase: T265_02553.
* 1-Phosphatidyl-1D-myo-inositol 3-phosphate => 1-Phosphatidyl-D-myo-inositol. 1-Phosphatidyl-1D-myo-inositol 3-phosphate + H2O <=> 1-Phosphatidyl-D-myo-inositol + Orthophosphate (R03363, EC 3.1.3.67). Catalysed by phosphatidylinositol-3,4,5-trisphosphate 3-phosphatase and dual-specificity protein phosphatase PTEN: T265_07686.
* Phosphatidylinositol-3,4,5-trisphosphate => 1-Phosphatidyl-D-myo-inositol 4,5-bisphosphate. Phosphatidylinositol-3,4,5-trisphosphate + H2O <=> 1-Phosphatidyl-D-myo-inositol 4,5-bisphosphate + Orthophosphate (R04513, EC 3.1.3.67). Catalysed by phosphatidylinositol-3,4,5-trisphosphate 3-phosphatase and dual-specificity protein phosphatase PTEN: T265_07686.
* 1-Phosphatidyl-D-myo-inositol 4,5-bisphosphate => 1-Phosphatidyl-1D-myo-inositol 4-phosphate. 1-Phosphatidyl-D-myo-inositol 4,5-bisphosphate + H2O <=> 1-Phosphatidyl-1D-myo-inositol 4-phosphate + Orthophosphate (R04404, EC 3.1.3.36). Catalysed by inositol polyphosphate 5-phosphatase INPP5B/F: T265_11288; inositol polyphosphate 5-phosphatase INPP5E: T265_05093; synaptojanin: T265_13046.
* 1-Phosphatidyl-1D-myo-inositol 4-phosphate => 1-Phosphatidyl-1D-myo-inositol 3,4-bisphosphate. ATP + 1-Phosphatidyl-1D-myo-inositol 4-phosphate <=> ADP + 1-Phosphatidyl-1D-myo-inositol 3,4-bisphosphate (R05795, EC 2.7.1.154). Catalysed by phosphatidylinositol-4-phosphate 3-kinase: T265_02553.
* 1-Phosphatidyl-1D-myo-inositol 3,5-bisphosphate => 1-Phosphatidyl-1D-myo-inositol 5-phosphate. 1-Phosphatidyl-1D-myo-inositol 3,5-bisphosphate + H2O <=> 1-Phosphatidyl-1D-myo-inositol 5-phosphate + Orthophosphate (R10928, EC 3.1.3.95). Catalysed by myotubularin-related protein 1/2: T265_00177; myotubularin-related protein 3/4: T265_12726; myotubularin-related protein 6/7/8: T265_09881; myotubularin-related protein 14: T265_08371.
* 1-Phosphatidyl-1D-myo-inositol 5-phosphate => 1-Phosphatidyl-D-myo-inositol 4,5-bisphosphate. ATP + 1-Phosphatidyl-1D-myo-inositol 5-phosphate <=> ADP + 1-Phosphatidyl-D-myo-inositol 4,5-bisphosphate (R05803, EC 2.7.1.149). Catalysed by 1-phosphatidylinositol-5-phosphate 4-kinase: T265_07997, T265_11926.
* 1-Phosphatidyl-D-myo-inositol 4,5-bisphosphate => Phosphatidylinositol-3,4,5-trisphosphate. ATP + 1-Phosphatidyl-D-myo-inositol 4,5-bisphosphate <=> ADP + Phosphatidylinositol-3,4,5-trisphosphate (R04545, EC 2.7.1.153). Catalysed by phosphatidylinositol-4,5-bisphosphate 3-kinase catalytic subunit alpha/beta/delta: T265_11834.
* Phosphatidylinositol-3,4,5-trisphosphate => 1-Phosphatidyl-1D-myo-inositol 3,4-bisphosphate. Phosphatidylinositol-3,4,5-trisphosphate + H2O <=> 1-Phosphatidyl-1D-myo-inositol 3,4-bisphosphate + Orthophosphate (R09827, EC 3.1.3.36). Catalysed by inositol polyphosphate 5-phosphatase INPP5B/F: T265_11288; inositol polyphosphate 5-phosphatase INPP5E: T265_05093; synaptojanin: T265_13046.
* 1-Phosphatidyl-1D-myo-inositol 3,5-bisphosphate => 1-Phosphatidyl-1D-myo-inositol 3-phosphate. 1-Phosphatidyl-1D-myo-inositol 3,5-bisphosphate + H2O <=> 1-Phosphatidyl-1D-myo-inositol 3-phosphate + Orthophosphate (R12124, EC 3.1.3.-). Catalysed by phosphatidylinositol 3,5-bisphosphate 5-phosphatase: T265_15509.
* 1-Phosphatidyl-1D-myo-inositol 4-phosphate => 1-Phosphatidyl-D-myo-inositol. 1-Phosphatidyl-1D-myo-inositol 4-phosphate + H2O <=> 1-Phosphatidyl-D-myo-inositol + Orthophosphate (R11680, EC 3.1.3.-). Catalysed by phosphatidylinositol 4-phosphatase: T265_01406.
* D-myo-Inositol 1,4,5-trisphosphate => 1D-myo-Inositol 1,4-bisphosphate. D-myo-Inositol 1,4,5-trisphosphate + H2O <=> 1D-myo-Inositol 1,4-bisphosphate + Orthophosphate (R03394, EC 3.1.3.56). Catalysed by inositol polyphosphate 5-phosphatase INPP5A: T265_14953.
* 1D-myo-Inositol 1,4-bisphosphate => myo-Inositol 4-phosphate. 1D-myo-Inositol 1,4-bisphosphate + H2O <=> myo-Inositol 4-phosphate + Orthophosphate (R03393, EC 3.1.3.57). Catalysed by inositol polyphosphate 1-phosphatase: T265_04718.
* myo-Inositol 4-phosphate => myo-Inositol. myo-Inositol 4-phosphate + H2O <=> myo-Inositol + Orthophosphate (R01186, EC 3.1.3.25). Catalysed by myo-inositol-1(or 4)-monophosphatase: T265_13808.
* D-myo-Inositol 1,4,5-trisphosphate => 1D-myo-Inositol 1,4,5,6-tetrakisphosphate. ATP + D-myo-Inositol 1,4,5-trisphosphate <=> ADP + 1D-myo-Inositol 1,4,5,6-tetrakisphosphate (R05800, EC 2.7.1.151). Catalysed by inositol-polyphosphate multikinase: T265_03185, T265_14432.
* 1D-myo-Inositol 1,4,5,6-tetrakisphosphate => 1D-myo-Inositol 1,3,4,5,6-pentakisphosphate. ATP + 1D-myo-Inositol 1,4,5,6-tetrakisphosphate <=> ADP + 1D-myo-Inositol 1,3,4,5,6-pentakisphosphate (R05801, EC 2.7.1.151). Catalysed by inositol-polyphosphate multikinase: T265_03185, T265_14432.
* 1D-myo-Inositol 1,3,4,5-tetrakisphosphate => D-myo-Inositol 1,4,5-trisphosphate. 1D-myo-Inositol 1,3,4,5-tetrakisphosphate + H2O <=> D-myo-Inositol 1,4,5-trisphosphate + Orthophosphate (R03434, EC 3.1.3.62). Catalysed by multiple inositol-polyphosphate phosphatase / 2,3-bisphosphoglycerate 3-phosphatase: T265_01827.
* 1D-myo-Inositol 1,3,4-trisphosphate => 1D-myo-Inositol 1,3,4,5-tetrakisphosphate. ATP + 1D-myo-Inositol 1,3,4-trisphosphate <=> ADP + 1D-myo-Inositol 1,3,4,5-tetrakisphosphate (R03428, EC 2.7.1.159). Catalysed by inositol-1,3,4-trisphosphate 5/6-kinase / inositol-tetrakisphosphate 1-kinase: T265_09366, T265_09369.
* Phytic acid => 1-Diphosinositol pentakisphosphate. ATP + Phytic acid <=> ADP + 1-Diphosinositol pentakisphosphate (R05799, EC 2.7.4.24). Catalysed by inositol-hexakisphosphate/diphosphoinositol-pentakisphosphate 1-kinase: T265_00972.
* 5-PP-InsP5 => 1D-myo-Inositol 1,5-bis(diphosphate) 2,3,4,6-tetrakisphosphate. ATP + 5-PP-InsP5 <=> ADP + 1D-myo-Inositol 1,5-bis(diphosphate) 2,3,4,6-tetrakisphosphate (R08964, EC 2.7.4.24). Catalysed by inositol-hexakisphosphate/diphosphoinositol-pentakisphosphate 1-kinase: T265_00972.
* 1D-myo-Inositol 3,4,5,6-tetrakisphosphate <=> 1D-myo-Inositol 1,3,4,5,6-pentakisphosphate. ATP + 1D-myo-Inositol 3,4,5,6-tetrakisphosphate <=> ADP + 1D-myo-Inositol 1,3,4,5,6-pentakisphosphate (R03479, EC 2.7.1.134). Catalysed by inositol-1,3,4-trisphosphate 5/6-kinase / inositol-tetrakisphosphate 1-kinase: T265_09366, T265_09369.

Name of this pathway: Inositol phosphate metabolism - Opisthorchis viverrini (Southeast Asian liver fluke)
KEGG pathway ovi00562
Class: Metabolism > Carbohydrate metabolism

Modules complete in this genome:
* Inositol phosphate metabolism, PI=> PIP2 => Ins(1,4,5)P3 => Ins(1,3,4,5)P4 (M00130)
* Inositol phosphate metabolism, Ins(1,3,4)P3 => phytate (M00132)
